Solute transport > carrier-mediated transport > VIT family
Eragrostis curvula, MapMan bin assignment (PLAZA 5.0)

Identifier: 24.2.12
Parent bin: Solute transport > carrier-mediated transport
Child terms with annotated genes: Solute transport > carrier-mediated transport > VIT family > metal cation transporter (VIT) (1); Solute transport > carrier-mediated transport > VIT family > metal cation transporter (MEB) (2); Solute transport > carrier-mediated transport > VIT family > iron cation transporter (VTL) (4)

Solute transport > carrier-mediated transport > VIT family > metal cation transporter (VIT) (1):
EJB05_42931

Solute transport > carrier-mediated transport > VIT family > metal cation transporter (MEB) (2):
EJB05_46616, EJB05_53343

Solute transport > carrier-mediated transport > VIT family > iron cation transporter (VTL) (4):
EJB05_52092, EJB05_52091, EJB05_56675, EJB05_56674
